Photosynthesis > photophosphorylation > photosystem II > assembly > psbA-translation activator (HCF173)
Setaria viridis, MapMan bin assignment (PLAZA 5.0)

Identifier: 1.1.1.3.19
Parent bin: Photosynthesis > photophosphorylation > photosystem II > assembly

Genes assigned to this bin (2):
- LOC117851423 (protein HIGH CHLOROPHYLL FLUORESCENCE PHENOTYPE 173, chloroplastic)
- LOC117852192 (protein HIGH CHLOROPHYLL FLUORESCENCE PHENOTYPE 173, chloroplastic)
